Na+-translocating NADH dehydrogenase in Aequoribacter fuscus IMCC3088

Genome GCF_009910365.1 (Gammaproteobacteria); 7 of 7 orthologous groups present.

- NqrA, Na+-transporting NADH:ubiquinone oxidoreductase, subunit NqrA (COG1726; EC 7.2.1.1): EYZ66_RS06075 (WP_009576950.1, 447 aa)
- NqrB, Na+-transporting NADH:ubiquinone oxidoreductase, subunit NqrB (COG1805; EC 7.2.1.1): EYZ66_RS06080 (WP_160195621.1, 399 aa)
- NqrC, Na+-transporting NADH:ubiquinone oxidoreductase, subunit NqrC (COG2869; EC 7.2.1.1): EYZ66_RS06085 (WP_009576953.1, 256 aa)
- NqrD, Na+-transporting NADH:ubiquinone oxidoreductase, subunit NqrD (COG1347; EC 7.2.1.1): EYZ66_RS06090 (WP_009576955.1, 220 aa)
- NqrE, Na+-transporting NADH:ubiquinone oxidoreductase, subunit NqrE (COG2209; EC 7.2.1.1): EYZ66_RS06095 (WP_009576957.1, 202 aa)
- NqrF, Na+-transporting NADH:ubiquinone oxidoreductase, subunit NqrF (COG2871; EC 7.2.1.1): EYZ66_RS02635 (WP_009575211.1, 353 aa), EYZ66_RS06100 (WP_009576959.1, 406 aa)
- NqrM, Na+-NQR maturation protein NqrM (COG2991): EYZ66_RS06110 (WP_009576962.1, 78 aa)
